Organism: Streptomyces piniterrae. Proteins placed by automatic annotation (unreviewed entries).

Sub-pathway: L-histidine from 5-phospho-alpha-D-ribose 1-diphosphate
Step 1 of 9: ATP phosphoribosyltransferase (EC 2.4.2.17). Genes: hisG (FCH28_31610, A0A4U0MT69)
  1-(5-phospho-beta-D-ribosyl)-ATP + diphosphate = 5-phospho-alpha-D-ribose 1-diphosphate + ATP [RHEA:18473]
Step 2 of 9: phosphoribosyl-ATP diphosphatase (EC 3.6.1.31). Genes: hisE (FCH28_31615, A0A4U0MTW9)
  1-(5-phospho-beta-D-ribosyl)-ATP + H2O = 1-(5-phospho-beta-D-ribosyl)-5'-AMP + diphosphate + H(+) [RHEA:22828]
Step 3 of 9: phosphoribosyl-AMP cyclohydrolase (EC 3.5.4.19); phosphoribosyl-ATP diphosphatase (EC 3.6.1.31). Genes: hisI (FCH28_21150, A0A4U0NBB8)
  1-(5-phospho-beta-D-ribosyl)-5'-AMP + H2O = 1-(5-phospho-beta-D-ribosyl)-5-[(5-phospho-beta-D-ribosylamino)methylideneamino]imidazole-4-carboxamide [RHEA:20049]
  1-(5-phospho-beta-D-ribosyl)-ATP + H2O = 1-(5-phospho-beta-D-ribosyl)-5'-AMP + diphosphate + H(+) [RHEA:22828]
Step 4 of 9: 1-(5-phosphoribosyl)-5-[(5-phosphoribosylamino)methylideneamino]imidazole-4-carboxamide isomerase (EC 5.3.1.16); phosphoribosylanthranilate isomerase (EC 5.3.1.24). Genes: priA (FCH28_21110, A0A4U0NBB5)
  1-(5-phospho-beta-D-ribosyl)-5-[(5-phospho-beta-D-ribosylamino)methylideneamino]imidazole-4-carboxamide = 5-[(5-phospho-1-deoxy-D-ribulos-1-ylimino)methylamino]-1-(5-phospho-beta-D-ribosyl)imidazole-4-carboxamide [RHEA:15469]
  N-(5-phospho-beta-D-ribosyl)anthranilate = 1-(2-carboxyphenylamino)-1-deoxy-D-ribulose 5-phosphate [RHEA:21540]
Step 5 of 9: imidazole glycerol-phosphate synthase (EC 4.3.2.10). Genes: hisF (FCH28_21120, A0A4U0NAQ8)
  5-[(5-phospho-1-deoxy-D-ribulos-1-ylimino)methylamino]-1-(5-phospho-beta-D-ribosyl)imidazole-4-carboxamide + L-glutamine = D-erythro-1-(imidazol-4-yl)glycerol 3-phosphate + 5-amino-1-(5-phospho-beta-D-ribosyl)imidazole-4-carboxamide + L-glutamate + H(+) [RHEA:24793]
Step 5 of 9: imidazole glycerol-phosphate synthase (EC 4.3.2.10); glutaminase (EC 3.5.1.2). Genes: hisH (FCH28_21105, A0A4U0NBX1)
  5-[(5-phospho-1-deoxy-D-ribulos-1-ylimino)methylamino]-1-(5-phospho-beta-D-ribosyl)imidazole-4-carboxamide + L-glutamine = D-erythro-1-(imidazol-4-yl)glycerol 3-phosphate + 5-amino-1-(5-phospho-beta-D-ribosyl)imidazole-4-carboxamide + L-glutamate + H(+) [RHEA:24793]
  L-glutamine + H2O = L-glutamate + NH4(+) [RHEA:15889]
Step 6 of 9: imidazoleglycerol-phosphate dehydratase (EC 4.2.1.19). Genes: hisB (FCH28_21100, A0A4U0NAQ4)
  D-erythro-1-(imidazol-4-yl)glycerol 3-phosphate = 3-(imidazol-4-yl)-2-oxopropyl phosphate + H2O [RHEA:11040]
Step 7 of 9: histidinol-phosphate transaminase (EC 2.6.1.9). Genes: hisC (FCH28_21095, A0A4U0NMH9), hisC (FCH28_00985, A0A4U0NVK0)
  L-histidinol phosphate + 2-oxoglutarate = 3-(imidazol-4-yl)-2-oxopropyl phosphate + L-glutamate [RHEA:23744]
Step 8 of 9: histidinol-phosphatase (EC 3.1.3.15). Genes: hisN (FCH28_28025, A0A4U0MW49)
  L-histidinol phosphate + H2O = L-histidinol + phosphate [RHEA:14465]
Step 9 of 9: histidinol dehydrogenase (EC 1.1.1.23). Genes: hisD (FCH28_21090, A0A4U0NAU7)
  L-histidinol + 2 NAD(+) + H2O = L-histidine + 2 NADH + 3 H(+) [RHEA:20641]

Pathway: L-histidine biosynthesis (amino-acid biosynthesis) in Streptomyces piniterrae.
